One subsystem of phaeogem Chordaria linearis, a genome-scale metabolic model of Chordaria linearis: 5 reactions and 7 genes.

1. 1-(5-Phospho-D-ribosyl)-5-amino-4-imidazolecarboxylate carboxy-lyase
   5-amino-1-(5-phospho-D-ribosyl)imidazole-4-carboxylate + 2 H+ ⇌ 5-amino-1-(5-phospho-β-D-ribosyl)imidazole + CO2  (cytosol)
   Genes: C_linearis_contig23_5806_1

2. IMP 1,2-hydrolase (decyclizing)
   IMP + H2O ⇌ 5-formamido-1-(5-phospho-D-ribosyl)-imidazole-4-carboxamide  (cytosol)
   Genes: C_linearis_contig109_1139_1

3. 10-Formyltetrahydrofolate:5'-phosphoribosyl-5-amino-4-
   an N10-formyltetrahydrofolate + 5-amino-1-(5-phospho-D-ribosyl)imidazole-4-carboxamide ⇌ a tetrahydrofolate + 5-formamido-1-(5-phospho-D-ribosyl)-imidazole-4-carboxamide  (cytosol)
   Genes: C_linearis_contig109_1139_1

4. 1-(5-Phosphoribosyl)-5-amino-4-carboxyimidazole:L-aspartate ligase
   ATP + 5-amino-1-(5-phospho-D-ribosyl)imidazole-4-carboxylate + L-aspartate → H+ + ADP + phosphate + 5'-phosphoribosyl-4-(N-succinocarboxamide)-5-aminoimidazole  (cytosol)
   Genes: (C_linearis_contig38_9461_1) or (C_linearis_contig23_5806_1)

5. 1-(5'-Phosphoribosyl)-5-amino-4-(N-succinocarboxamide)-imidazole
   5'-phosphoribosyl-4-(N-succinocarboxamide)-5-aminoimidazole → fumarate + 5-amino-1-(5-phospho-D-ribosyl)imidazole-4-carboxamide  (cytosol)
   Genes: (C_linearis_contig57_12675_1) or (C_linearis_contig3_7519_1) or (C_linearis_contig3_7521_1) or (C_linearis_contig3_7520_1)

Subsystem: inosine-5'-phosphate biosynthesis II